2026100.4 (emmamglass/bacterialvaginosis_interactions): Fatty acid biosynthesis
Organism: Gardnerella kenyensis
33 reactions and 5 genes.
The model file names no subsystems; reactions are grouped by the subsystem or pathway that their identifiers have in BiGG, VMH, KEGG or MetaCyc, so a group may be only a fragment of its pathway.
Gene identifiers with a prefix, such as gva:HMPREF0424_1197, appear to be sequence matches in KEGG and can belong to other species.

reaction | equation | compartment | EC | gene rule | PMID
rxn38489_c: 3-Oxo-Dodecanoyl-[Acyl-Carrier Protein] Reductase | D-3-Hydroxydodecanoyl-[acp] + NADP ⇌ NADPH + 3-oxododecanoyl-acp | cytosol | 1.1.1.100, 2.3.1.85, 2.3.1.86 | gva:HMPREF0424_1197 | -
rxn38487_c: 3-oxo-dodecanoyl-[acyl-carrier protein] synthase | Decanoyl-ACP + Malonyl-acyl-carrierprotein- ⇌ CO2 + 3-oxododecanoyl-acp + ACP | cytosol | 2.3.1.179, 2.3.1.180, 2.3.1.41 | gva:HMPREF0424_1197 | -
rxn31276_c: 3-oxoacyl-[acyl-carrier-protein] synthase | Myristoyl-ACP + Malonyl-acyl-carrierprotein- ⇌ 3-oxohexadecanoyl-acp + ACP + CO2 | cytosol | 2.3.1.179, 2.3.1.180, 2.3.1.41 | gva:HMPREF0424_1197 | -
rxn31257_c: (3R)-3-Hydroxypalmitoyl-[acyl-carrier-protein]:NADP+ oxidoreductase | R-3-hydroxypalmitoyl-acyl-carrierprotein- + NADP + 2 H+ ⇌ NADPH + 3-oxohexadecanoyl-acp | cytosol | 1.1.1.100, 2.3.1.85, 2.3.1.86 | gva:HMPREF0424_1197 | -
rxn37965_c: Acetoacetyl-[Acyl-Carrier Protein] Synthase | Acetyl-ACP + Malonyl-acyl-carrierprotein- ⇌ Acetoacetyl-ACP + CO2 + ACP | cytosol | 2.3.1.179, 2.3.1.180, 2.3.1.41 | gva:HMPREF0424_1197 | -
rxn31254_c: (3R)-3-Hydroxybutanoyl-[acyl-carrier protein]:NADP+ oxidoreductase | (R)-3-Hydroxybutanoyl-[acyl-carrier protein] + NADP ⇌ NADPH + Acetoacetyl-ACP | cytosol | 1.1.1.100, 2.3.1.85, 2.3.1.86 | gva:HMPREF0424_1197 | -
rxn30096_c: 3-Oxoacyl-[Acyl-Carrier-Protein] Synthase Homolog | hexadecanoyl-acp + H+ + Malonyl-acyl-carrierprotein- ⇌ 3-Oxostearoyl-[acp] + CO2 + ACP | cytosol | 2.3.1.-, 2.3.1.179, 2.3.1.41 | gva:HMPREF0424_1197 | -
rxn38490_c: Beta-Ketoacyl-Acp Synthetase | Dodecanoyl-ACP + Malonyl-acyl-carrierprotein- ⇌ CO2 + 3-oxotetradecanoyl-acp + ACP | cytosol | 2.3.1.179, 2.3.1.180, 2.3.1.41 | gva:HMPREF0424_1197 | -
rxn38492_c: 3-Oxo-Meristoyl-[Acyl-Carrier Protein] Reductase | HMA + NADP ⇌ 3-oxotetradecanoyl-acp + NADPH | cytosol | 1.1.1.100, 2.3.1.85, 2.3.1.86 | gva:HMPREF0424_1197 | -
rxn30156_c: FabD | Malonyl-CoA + H+ + ACP ⇌ CoA + Malonyl-acyl-carrierprotein- | cytosol | 2.3.1.39, 2.3.1.85, 2.3.1.86 | gva:HMPREF0424_1197 | -
rxn38486_c: 3-oxo-decanoyl-[acyl-carrier protein] synthase | Octanoyl-ACP + Malonyl-acyl-carrierprotein- ⇌ 3-oxodecanoyl-acp + CO2 + ACP | cytosol | 2.3.1.179, 2.3.1.180, 2.3.1.41 | gva:HMPREF0424_1197 | -
rxn31255_c: (3R)-3-Hydroxydecanoyl-[acyl-carrier-protein]:NADP+ oxidoreductase | (R)-3-Hydroxydecanoyl-[acyl-carrier protein] + NADP ⇌ NADPH + H+ + 3-oxodecanoyl-acp | cytosol | 1.1.1.100, 2.3.1.85, 2.3.1.86 | gva:HMPREF0424_1197 | -
rxn31225_c: 3-oxoacyl-[acyl-carrier-protein] synthase III, beta-ketoacyl-ACP synthase III / 3-ketoacyl-acyl carrier protein synthase III (KAS III) | Acetyl-CoA + ACP ⇌ CoA + Acetyl-ACP | cytosol | 2.3.1.179, 2.3.1.180, 2.3.1.38 | gva:HMPREF0424_1197 | -
rxn38482_c: 3-oxo-hexanoyl-[acyl-carrier protein] synthase | Butyryl-ACP + Malonyl-acyl-carrierprotein- ⇌ 3-Oxohexanoyl-[acp] + CO2 + ACP | cytosol | 2.3.1.179, 2.3.1.180, 2.3.1.41 | gva:HMPREF0424_1197 | -
rxn38484_c: 3-Hydroxyhexanoyl-[Acyl-Carrier Protein] Reductase | NADP + D-3-Hydroxyhexanoyl-[acp] ⇌ NADPH + 3-Oxohexanoyl-[acp] | cytosol | 1.1.1.100, 2.3.1.85, 2.3.1.86 | gva:HMPREF0424_1197 | -
rxn38485_c: 3-oxo-octanoyl-[acyl-carrier protein] synthase | H+ + Hexanoyl-ACP + Malonyl-acyl-carrierprotein- ⇌ CO2 + 3-oxooctanoyl-acp + ACP | cytosol | 2.3.1.179, 2.3.1.180, 2.3.1.41 | gva:HMPREF0424_1197 | -
rxn31256_c: (3R)-3-Hydroxyoctanoyl-[acyl-carrier-protein]:NADP+ oxidoreductase | (R)-3-Hydroxyoctanoyl-[acyl-carrier protein] + NADP ⇌ 3-oxooctanoyl-acp + NADPH + H+ | cytosol | 1.1.1.100, 2.3.1.85, 2.3.1.86 | gva:HMPREF0424_1197 | -
rxn25749_c: Trans Dodec-2-Enoyl-[Acp] Reductase | Dodecanoyl-ACP + NAD ⇌ (2E)-Dodecenoyl-[acp] + NADH + 2 H+ | cytosol | 1.3.1.9, 2.3.1.86 | gva:HMPREF0424_1197 | -
rxn31325_c: Fatty-Acid Synthase | D-3-Hydroxydodecanoyl-[acp] ⇌ H2O + (2E)-Dodecenoyl-[acp] | cytosol | 2.3.1.85, 2.3.1.86, 4.2.1.58 | gva:HMPREF0424_1197 | -
rxn31272_c: 2enoyl-acp reductase (c10:0) | Decanoyl-ACP + NAD ⇌ (2E)-Decenoyl-[acp] + NADH + 2 H+ | cytosol | 1.3.1.9, 2.3.1.86 | gva:HMPREF0424_1197 | -
rxn31324_c: Fatty-Acid Synthase | (R)-3-Hydroxydecanoyl-[acyl-carrier protein] ⇌ H2O + H+ + (2E)-Decenoyl-[acp] | cytosol | 2.3.1.85, 2.3.1.86, 4.2.1.58 | gva:HMPREF0424_1197 | -
rxn31323_c: Fatty-Acid Synthase | (R)-3-Hydroxyoctanoyl-[acyl-carrier protein] ⇌ (2E)-Octenoyl-[acp] + H2O | cytosol | 2.3.1.85, 2.3.1.86, 4.2.1.58 | gva:HMPREF0424_1197 | -
rxn25746_c: Trans Oct-2-Enoyl-[Acp] Reductase | Octanoyl-ACP + NAD ⇌ NADH + H+ + (2E)-Octenoyl-[acp] | cytosol | 1.3.1.9, 2.3.1.86 | gva:HMPREF0424_1197 | -
rxn31326_c: Fatty-Acid Synthase | HMA ⇌ (2E)-Tetradecenoyl-[acp] + H2O | cytosol | 2.3.1.85, 2.3.1.86, 4.2.1.59 | gva:HMPREF0424_1197 | -
rxn31275_c: C-acyltransferase(decarboxylating, oxoacyl- and enoyl-reducing) | NAD + Myristoyl-ACP ⇌ NADH + 2 H+ + (2E)-Tetradecenoyl-[acp] | cytosol | 1.3.1.9, 2.3.1.86 | gva:HMPREF0424_1197 | -
rxn31277_c: 2enoyl-acp reductase (c16:0) | NAD + hexadecanoyl-acp ⇌ (2E)-Hexadecenoyl-[acp] + NADH + H+ | cytosol | 1.3.1.9, 2.3.1.86 | gva:HMPREF0424_1197 | -
rxn31327_c: Fatty-Acid Synthase | 2 H+ + R-3-hydroxypalmitoyl-acyl-carrierprotein- ⇌ H2O + (2E)-Hexadecenoyl-[acp] | cytosol | 2.3.1.85, 2.3.1.86, 4.2.1.61 | gva:HMPREF0424_1197 | -
rxn25745_c: Trans Hex-2-Enoyl-[Acp]-Reductase | Hexanoyl-ACP + NAD ⇌ (2E)-Hexenoyl-[acp] + NADH + H+ | cytosol | 1.3.1.9, 2.3.1.86 | gva:HMPREF0424_1197 | -
rxn31322_c: Fatty-Acid Synthase | D-3-Hydroxyhexanoyl-[acp] ⇌ H2O + (2E)-Hexenoyl-[acp] | cytosol | 2.3.1.85, 2.3.1.86, 4.2.1.58 | gva:HMPREF0424_1197 | -
rxn31253_c: 2enoyl-acp reductase (c4:0) | Butyryl-ACP + NAD ⇌ But-2-enoyl-[acyl-carrier protein] + NADH + 2 H+ | cytosol | 1.3.1.9, 2.3.1.86 | gva:HMPREF0424_1197 | -
rxn31321_c: Crotonoyl-[Acyl-Carrier-Protein] Hydratase | (R)-3-Hydroxybutanoyl-[acyl-carrier protein] ⇌ H2O + But-2-enoyl-[acyl-carrier protein] | cytosol | 4.2.1.58 | gva:HMPREF0424_1197 | -
rxn37337_c: Acyl-Coenzyme A Ligase | Palmitate + ATP + CoA → Palmitoyl-CoA + PPi + AMP + H+ | cytosol | 6.2.1.3 | gva:HMPREF0424_0860 or gva:HMPREF0424_0812 or gva:HMPREF0424_0949 | -
rxn38011_c: ACCOACr | ATP + Acetyl-CoA + H2CO3 → ADP + Phosphate + H+ + Malonyl-CoA | cytosol | 6.4.1.2 | gva:HMPREF0424_1199 | -

Genes: gva:HMPREF0424_1197, gva:HMPREF0424_0860, gva:HMPREF0424_0812, gva:HMPREF0424_0949, gva:HMPREF0424_1199